A KEGG organism pathway
Organism: Marinobacter salinisoli (Prokaryotes > Bacteria > other Gammaproteobacteria > Marinobacter)
Projected from a reference pathway through KEGG orthologs, so not all of it need apply to this organism.

Reactions
* 1,3,4,6-Tetrachloro-1,4-cyclohexadiene => 2,4,5-Trichloro-2,5-cyclohexadiene-1-ol. 1,3,4,6-Tetrachloro-1,4-cyclohexadiene + H2O <=> 2,4,5-Trichloro-2,5-cyclohexadiene-1-ol + Hydrochloric acid (R05369, EC 3.8.1.5). Catalysed by haloalkane dehalogenase: LPB19_07360, LPB19_16395.
* 2,4,5-Trichloro-2,5-cyclohexadiene-1-ol => 2,5-Dichloro-2,5-cyclohexadiene-1,4-diol. 2,4,5-Trichloro-2,5-cyclohexadiene-1-ol + H2O <=> 2,5-Dichloro-2,5-cyclohexadiene-1,4-diol + Hydrochloric acid (R05370, EC 3.8.1.5). Catalysed by haloalkane dehalogenase: LPB19_07360, LPB19_16395.
* 2,5-Dichloro-carboxymethylenebut-2-en-4-olide => 2,5-Dichloro-4-oxohex-2-enedioate. 2,5-Dichloro-carboxymethylenebut-2-en-4-olide + H2O <=> 2,5-Dichloro-4-oxohex-2-enedioate (R06835, EC 3.1.1.45). Catalysed by carboxymethylenebutenolidase: LPB19_16555.
* Chloroacetic acid => Glycolate. Chloroacetic acid + H2O <=> Glycolate + Hydrochloric acid (R05287, EC 3.8.1.2). Catalysed by 2-haloacid dehalogenase: LPB19_03175.
* cis-2-Chloro-4-carboxymethylenebut-2-en-1,4-olide => 2-Chloromaleylacetate. cis-2-Chloro-4-carboxymethylenebut-2-en-1,4-olide + H2O <=> 2-Chloromaleylacetate (R05511, EC 3.1.1.45). Catalysed by carboxymethylenebutenolidase: LPB19_16555.
* trans-4-Carboxymethylenebut-2-en-4-olide => 2-Maleylacetate. trans-4-Carboxymethylenebut-2-en-4-olide + H2O <=> 2-Maleylacetate (R06838, EC 3.1.1.45). Catalysed by carboxymethylenebutenolidase: LPB19_16555.
* cis-4-Carboxymethylenebut-2-en-4-olide => 2-Maleylacetate. cis-4-Carboxymethylenebut-2-en-4-olide + H2O <=> 2-Maleylacetate (R03893, EC 3.1.1.45). Catalysed by carboxymethylenebutenolidase: LPB19_16555.
* Protoanemonin => cis-Acetylacrylate. Protoanemonin + H2O <=> cis-Acetylacrylate (R05510, EC 3.1.1.45). Catalysed by carboxymethylenebutenolidase: LPB19_16555.
* beta-1,2,3,4,5,6-Hexachlorocyclohexane => beta-2,3,4,5,6-Pentachlorocyclohexanol. beta-1,2,3,4,5,6-Hexachlorocyclohexane + H2O <=> beta-2,3,4,5,6-Pentachlorocyclohexanol + Hydrochloric acid (R07669, EC 3.8.1.5). Catalysed by haloalkane dehalogenase: LPB19_07360, LPB19_16395.
* beta-2,3,4,5,6-Pentachlorocyclohexanol => beta-2,3,5,6-Tetrachloro-1,4-cyclohexanediol. beta-2,3,4,5,6-Pentachlorocyclohexanol + H2O <=> beta-2,3,5,6-Tetrachloro-1,4-cyclohexanediol + Hydrochloric acid (R07670, EC 3.8.1.5). Catalysed by haloalkane dehalogenase: LPB19_07360, LPB19_16395.
* 2,3,5-Trichlorodienelactone => 2,3,5-Trichloromaleylacetate. 2,3,5-Trichlorodienelactone + H2O <=> 2,3,5-Trichloromaleylacetate (R09136, EC 3.1.1.45). Catalysed by carboxymethylenebutenolidase: LPB19_16555.

Name of this pathway: Chlorocyclohexane and chlorobenzene degradation - Marinobacter salinisoli
KEGG pathway msan00361
Class: Metabolism > Xenobiotics biodegradation and metabolism
